Regulon: Solyc01g087990.2 targets
Species: Solanum lycopersicum
Database: PlantRegMap
Method: promoter scan with the factor's binding motif, no further support

Genes with the motif in their promoter (676):
Solyc07g042100.2, Solyc07g066020.2, Solyc02g087800.2, Solyc05g054940.2, Solyc01g107490.1, Solyc07g014660.1, Solyc03g114700.1, Solyc03g115100.2, Solyc08g068340.2, Solyc01g107540.2, Solyc12g016160.1, Solyc06g059810.1, Solyc09g030410.1, Solyc03g026250.1, Solyc01g108950.1, GPA1, Solyc11g072670.1, Solyc08g007450.1, Solyc01g067080.2, Solyc09g010750.1, Solyc03g121630.2, Solyc07g053550.1, Solyc08g008220.2, Solyc06g009200.2, Solyc01g014840.2,
Solyc10g012320.1, Solyc10g047910.1, Solyc12g038130.1, Solyc09g042580.1, Solyc05g014310.2, Solyc01g108140.2, Solyc01g097940.1, Solyc02g086500.2, Solyc02g031860.2, Solyc07g032350.1, Solyc07g055930.2, Solyc00g007340.1, Solyc03g079920.2, Solyc06g075060.1, Solyc08g079370.1, Solyc11g072870.1, Solyc03g118260.1, Solyc01g065630.1, Solyc11g040030.1, Solyc05g056070.2, Solyc10g076320.1, Solyc02g070290.2, Solyc06g050880.2, Solyc08g061520.2, Solyc10g012270.1,
Solyc06g062730.1, PHO1-6, Solyc12g019780.1, Solyc09g055960.1, Solyc04g081230.2, Solyc01g009220.2, Solyc11g031950.1, Solyc06g082430.1, Solyc12g042190.1, Solyc12g044980.1, Solyc10g081610.1, Solyc12g041890.1, Solyc05g010290.1, Solyc01g068430.1, Solyc08g075800.1, Solyc09g075560.1, Solyc03g071540.1, Solyc01g091660.2, Solyc05g016060.2, Solyc01g056600.2, Solyc09g092560.2, Solyc06g082190.2, Solyc04g014780.1, Solyc02g094590.2, Solyc01g017590.1,
Solyc07g055670.1, Solyc05g013410.2, Solyc02g093930.2, Solyc02g088670.1, Solyc02g014110.1, Solyc04g078990.2, Solyc09g005060.1, Solyc04g083140.1, Solyc01g011270.1, Solyc10g074860.1, Solyc01g008290.2, Solyc01g008740.1, Solyc02g068690.2, Solyc07g039390.1, exp18, Solyc10g054550.1, Solyc10g049920.1, Solyc05g007910.2, Solyc09g042360.1, Solyc03g034050.2, Solyc11g010870.1, Solyc03g116050.1, Solyc01g088690.2, Solyc10g080030.1, Solyc09g014310.2,
Solyc04g081790.2, Solyc04g009120.1, Solyc01g102300.2, Solyc02g061990.2, Solyc02g091600.1, Solyc10g084290.1, Solyc04g054820.2, MAPK10, Solyc08g079060.2, Solyc06g066240.2, Solyc05g050710.2, Solyc10g055080.1, ctu1, Solyc02g090540.2, Solyc10g038080.1, Solyc03g026020.2, Solyc09g061860.2, Solyc10g054050.1, Solyc01g080550.1, Solyc02g071830.1, Solyc02g031810.1, Solyc03g059030.2, Solyc02g050280.2, Solyc11g065070.1, Solyc10g008000.1,
Solyc11g061960.1, Solyc12g007150.1, Solyc07g055790.1, Solyc01g106570.2, Solyc08g013880.2, Solyc03g118660.2, Solyc03g095450.2, Solyc09g098070.2, Solyc03g006630.2, Solyc02g032280.1, Solyc11g042880.1, Solyc09g065600.2, Solyc05g006210.2, Solyc08g080500.2, Solyc01g098360.1, Solyc05g046050.1, Solyc10g005360.2, USP, Solyc02g064750.2, Solyc01g103540.2, Solyc01g107410.2, Solyc06g009740.1, Solyc05g016410.2, Solyc08g068370.2, Solyc03g078580.2,
Solyc03g113890.1, Solyc09g055750.1, Solyc10g050910.1, Solyc11g020610.1, Kap-alpha1, Solyc06g071890.2, Solyc01g105510.2, Solyc11g066310.1, Solyc12g009650.1, Solyc11g020180.1, Solyc05g012310.2, Solyc01g094490.2, Solyc03g058410.1, Solyc07g007660.1, Solyc05g014800.1, Solyc09g047870.2, Solyc10g086200.1, Solyc01g103450.2, Solyc03g097610.2, Solyc01g095700.2, Solyc08g077070.2, Solyc09g005150.1, Solyc03g007270.2, Solyc11g065740.1, Solyc12g044680.1,
Solyc04g074260.1, Solyc02g088840.2, Solyc01g090370.1, Solyc04g047700.1, Solyc06g072140.2, Solyc12g099170.1, Solyc08g013990.2, Solyc04g040200.2, Solyc11g005890.1, Solyc11g028130.1, Solyc12g021290.1, Solyc05g041500.1, Solyc12g042830.1, Solyc04g007720.2, Solyc02g061910.1, Solyc01g057820.1, Solyc06g074500.1, Solyc11g008550.1, Solyc09g018070.1, Solyc05g007810.2, Solyc05g010220.1, Solyc02g032040.1, Solyc12g088660.1, Solyc11g056390.1, Solyc06g072420.2,
Solyc06g033930.1, Solyc04g072000.2, Solyc08g065250.2, Solyc03g115500.2, Solyc06g071340.1, Solyc04g050520.2, Solyc10g006930.2, Solyc03g098770.1, Solyc09g005340.2, Solyc12g040390.1, Solyc06g016800.1, Solyc03g026190.2, Solyc01g008910.2, tft9, Solyc07g052100.2, MED20, Solyc10g017860.1, Solyc12g077390.1, Solyc11g010730.1, Solyc11g030630.1, Solyc05g032700.2, Solyc10g055720.1, Solyc04g007940.2, Solyc04g040000.2, Solyc06g067890.2,
Solyc07g044870.2, Solyc09g007850.2, Solyc01g067110.1, Solyc11g012880.1, Solyc01g017810.1, Solyc10g085770.1, Solyc05g015170.2, Solyc07g047980.1, Solyc09g008400.2, Solyc06g005120.1, Solyc08g081720.2, Solyc05g014550.1, Solyc09g009510.2, Solyc06g061110.1, Solyc12g088370.1, SP9D, Solyc09g018420.1, Solyc10g078640.1, Solyc10g047360.1, Solyc01g081150.2, Solyc07g064860.1, Solyc04g014640.1, Solyc08g078690.2, Solyc06g062760.2, Solyc11g072550.1,
Solyc11g066080.1, Solyc05g005060.2, Solyc12g008730.1, Solyc12g044700.1, Solyc02g031800.1, Solyc01g107560.2, Solyc05g026300.1, Solyc01g109450.2, Solyc01g109920.2, Solyc02g078400.2, Solyc01g065920.1, Solyc11g010280.1, Solyc05g015740.1, Solyc02g082560.1, Solyc12g062850.1, Solyc07g018090.2, Solyc06g049030.2, Solyc05g016210.1, Solyc04g040180.2, Solyc10g018720.1, Solyc06g069300.1, Solyc12g009070.1, Solyc11g007350.1, Solyc10g085270.1, Solyc04g007380.1,
Solyc04g072380.2, Solyc01g009560.1, Solyc10g049640.1, Solyc08g061200.2, AO1, Solyc02g071690.1, MKS2c, Solyc12g015790.1, Solyc10g045240.1, Solyc01g105100.2, Solyc10g076170.1, SRG2, Solyc09g055210.1, Solyc03g114280.2, Solyc11g012070.1, Solyc04g072430.1, Solyc01g080450.2, Solyc09g010770.2, Solyc02g067050.2, Solyc03g013460.1, Solyc03g120550.2, CIP5, Solyc09g007360.2, Solyc03g115530.2, Solyc04g025140.1,
Solyc01g056780.2, Solyc06g068500.2, Solyc04g009690.1, Solyc04g008640.2, Solyc06g054330.2, Solyc06g061180.1, Solyc11g020120.1, Solyc05g014180.1, Solyc07g044940.1, Solyc01g065620.1, Solyc02g022830.2, Solyc05g021080.1, Solyc02g088870.1, Solyc07g053690.2, Solyc09g091050.2, Solyc04g047820.1, JAR1, Solyc02g089630.2, Solyc03g013220.1, Solyc08g023390.1, Solyc06g065810.1, ABCG25, Solyc12g038980.1, Solyc04g072640.2, Solyc07g005530.2,
Solyc04g014970.1, Solyc02g067270.1, Solyc12g056610.1, Solyc02g084990.2, Solyc01g080540.2, Solyc10g009420.2, Solyc05g042180.1, Solyc01g107470.2, Solyc06g068180.2, Solyc02g081080.2, Solyc06g065490.2, Solyc04g072060.2, Solyc05g014830.1, GBSS1, Solyc08g066270.1, Solyc12g055980.1, Solyc03g095370.2, Solyc10g052710.1, Solyc03g116030.2, Solyc09g008340.2, Solyc02g093540.2, Solyc01g014580.1, Solyc09g065110.2, Solyc06g083580.2, ERF-J2,
Solyc00g033890.1, Solyc01g086700.2, Solyc07g032160.1, Solyc02g032120.2, Solyc04g058180.2, Solyc11g018470.1, Solyc10g055610.1, Solyc05g014820.1, Solyc02g068320.2, Solyc03g112680.1, Solyc08g045760.1, Solyc12g044740.1, Solyc01g028910.1, Solyc11g063570.1, Solyc01g086760.2, Solyc04g045320.1, Solyc08g066550.2, Solyc06g084200.1, Solyc08g023530.1, Solyc02g079530.2, Solyc08g005600.2, Solyc06g036270.1, Solyc06g061100.2, Solyc07g022890.1, Solyc05g008260.2,
Solyc01g021730.2, Solyc05g051090.1, Solyc01g110840.2, Solyc01g087840.2, Solyc02g031760.1, CAB1B, Solyc05g014220.1, Solyc06g082040.1, Solyc06g084340.1, Solyc01g098010.2, Solyc05g015720.1, Solyc05g052800.2, Solyc06g036790.1, Solyc04g081830.1, Solyc12g099260.1, Solyc04g025820.1, Solyc03g007060.2, Solyc01g081010.2, Solyc12g010590.1, Solyc08g065990.2, Solyc04g077420.2, Solyc00g014990.1, Solyc03g044880.2, Solyc12g038110.1, Solyc05g013040.2,
Solyc05g053700.1, Solyc11g066780.1, Solyc10g051050.1, Solyc00g286010.1, Solyc08g076370.2, Solyc06g071090.1, Solyc08g079910.1, Solyc11g006860.1, Solyc04g008440.1, Solyc05g009840.2, Solyc03g097940.2, Solyc02g032270.1, Solyc00g088080.1, Solyc05g054200.2, Solyc06g065340.1, Solyc08g067050.2, Solyc04g081710.1, Solyc04g063350.2, Solyc01g102560.2, Solyc05g010580.2, Solyc01g006600.1, Solyc07g045590.1, Solyc04g051870.1, Solyc10g010650.1, Solyc01g090020.1,
Solyc12g035810.1, Solyc10g050940.1, Solyc07g049510.1, Solyc02g082250.2, Solyc04g079120.2, Solyc07g055410.1, Solyc12g017890.1, Solyc07g016040.1, Solyc09g066210.2, Solyc01g110380.2, Solyc11g020510.1, Solyc07g008960.1, Solyc03g118300.1, Solyc03g059370.1, Solyc12g055910.1, Solyc04g064860.1, Solyc01g087350.2, Solyc07g045160.2, Solyc10g006820.2, Solyc04g011380.2, Solyc04g072420.1, Solyc12g006130.1, LeMYBI, Solyc12g056410.1, Solyc07g039320.2,
Solyc05g014650.2, Solyc06g076790.1, spy, Solyc05g042070.2, Solyc12g036810.1, Solyc01g097760.2, ERF-H6, Solyc06g005910.2, Solyc12g088770.1, Solyc10g045150.1, Solyc03g033970.1, Solyc08g077200.2, Solyc11g007630.1, Solyc03g097290.2, Solyc01g109730.1, Solyc06g068240.2, Solyc02g043980.1, Solyc07g045510.2, Solyc08g076020.2, Solyc04g063280.2, Solyc09g056180.2, Solyc09g065280.2, Solyc10g036710.1, Solyc09g092080.2, Solyc01g110940.2,
Solyc05g011850.1, Solyc08g075670.1, Solyc10g008490.2, Solyc01g090290.2, Solyc08g061360.1, Solyc11g072770.1, Solyc03g013030.2, Solyc09g066000.1, Solyc01g110280.2, Solyc10g008250.1, Solyc12g011380.1, Solyc07g063910.2, Solyc08g048360.1, Solyc05g051560.2, Solyc11g062220.1, Solyc07g052830.2, Solyc05g017880.1, Solyc09g042210.1, Solyc01g021700.1, Solyc10g085730.1, Solyc06g053570.2, Solyc09g015890.2, Solyc01g088500.2, Solyc05g041740.1, Solyc06g035900.1,
Solyc06g053340.2, Solyc12g089160.1, Solyc06g011470.2, Solyc08g016430.1, Solyc05g053120.1, Solyc10g044510.1, Solyc01g109000.1, Solyc05g009190.2, Solyc05g052120.2, Solyc10g084740.1, Solyc09g082300.2, Solyc05g014510.2, Solyc11g042420.1, Solyc01g103300.1, Solyc02g084000.2, Solyc09g059790.1, Solyc02g062770.1, Solyc03g013550.1, Solyc10g081130.1, Solyc01g087010.2, Solyc12g096500.1, Solyc07g062830.1, Solyc03g033260.2, Solyc01g098070.1, Solyc06g009430.1,
EXPB2, Solyc04g007420.2, Solyc07g065620.2, Solyc02g079590.2, Solyc01g105540.2, Solyc09g018520.1, Solyc07g066510.2, Solyc07g007090.1, Solyc04g011650.2, Solyc12g038890.1, Solyc01g008830.1, Solyc01g101140.2, Solyc02g085180.2, Solyc07g039210.2, Solyc03g118350.2, Solyc12g038120.1, Solyc10g050410.1, Solyc04g009550.2, Solyc04g076200.2, Solyc03g095410.2, Solyc03g043810.1, Solyc05g015020.1, Solyc04g081480.1, Solyc01g059840.1, Solyc01g088420.2,
Solyc07g052770.2, Solyc01g017030.1, Solyc05g041700.1, Solyc06g076190.1, Solyc10g074560.1, Solyc06g072940.1, Solyc12g088960.1, Solyc02g032440.1, Solyc11g045570.1, Solyc05g041910.2, Solyc07g065260.2, Solyc06g009190.2, Solyc12g056460.1, Solyc04g015620.2, Solyc05g007000.2, Solyc06g082850.2, Solyc03g112640.2, Solyc02g092950.2, Solyc05g005570.2, SCOA, MKS1a, Solyc04g055180.2, Solyc03g120010.2, Solyc12g057080.1, Solyc00g007320.1,
Solyc04g082080.1, Solyc11g021320.1, Solyc10g017700.1, Solyc03g113780.2, Solyc05g014890.1, Solyc05g007690.1, Solyc02g062080.1, Solyc12g098560.1, Solyc01g103070.2, Solyc08g066760.2, Solyc01g009330.1, Solyc08g036640.2, Solyc01g006810.2, Solyc10g081550.1, tXET-B1, Solyc08g075400.2, Solyc07g008150.2, Solyc08g013980.2, Solyc12g062870.1, Solyc11g056510.1, Solyc09g065760.2, Solyc08g079900.1, Solyc06g067960.2, Solyc06g053720.1, Solyc01g097040.2,
Solyc06g036810.1, Solyc01g096050.2, Solyc10g005590.2, LCY1, Solyc12g038140.1, Solyc04g082820.2, Solyc12g068070.1, Solyc05g049900.2, Solyc06g009560.1, Solyc10g050950.1, Solyc12g056880.1, ca3, Solyc07g032480.2, Solyc11g013800.1, Solyc06g066460.2, Solyc02g071270.1, Solyc01g108940.1, Solyc10g048110.1, Solyc07g009210.1, Solyc03g114290.2, Solyc07g006460.1, Solyc12g042350.1, Solyc02g077450.2, Solyc03g093950.1, Solyc03g119680.1,
Solyc06g008000.1, Solyc12g077620.1, Solyc06g067970.1, Solyc05g016600.1, Solyc12g095790.1, Solyc12g014160.1, Solyc09g011310.2, Solyc01g090440.2, Solyc05g014990.1, Solyc10g008450.1, Solyc06g005280.1, Solyc07g006490.2, Solyc12g005030.1, Solyc02g088880.1, Solyc01g100890.2, Solyc04g077770.2, Solyc01g016860.1, Solyc10g007340.2, Solyc03g116960.2, Solyc05g055830.2, Solyc06g076580.1, Solyc12g098420.1, Solyc12g056890.1, Solyc09g018260.1, IPT2,
Solyc12g049650.1, Solyc02g077890.2, Solyc12g038350.1, Solyc08g083100.1, Solyc10g083840.1, Solyc04g054350.1, Solyc09g064340.1, Solyc07g007690.2, Solyc03g025110.1, Solyc01g109930.2, Solyc01g090100.1, Solyc01g017830.1, Solyc11g018620.1, Solyc01g088270.2, Solyc11g012100.1, Solyc08g067170.1, Solyc04g076030.1, Solyc03g034270.2, Solyc03g114420.1, Solyc00g027990.1, Solyc01g110390.2, Solyc02g088890.1, PYL9, Solyc11g044260.1, Solyc09g075290.2,
Solyc01g108990.2
